Organism: Nocardioides dokdonensis FR1436. Proteins placed by automatic annotation (unreviewed entries).

Sub-pathway: IMP from 5-formamido-1-(5-phospho-D-ribosyl)imidazole-4-carboxamide
Step 1 of 1: IMP cyclohydrolase (EC 3.5.4.10); phosphoribosylaminoimidazolecarboxamide formyltransferase (EC 2.1.2.3). Genes: purH (I601_0270, A0A1A9GGH3)
  IMP + H2O = 5-formamido-1-(5-phospho-D-ribosyl)imidazole-4-carboxamide [RHEA:18445]
  (6R)-10-formyltetrahydrofolate + 5-amino-1-(5-phospho-beta-D-ribosyl)imidazole-4-carboxamide = 5-formamido-1-(5-phospho-D-ribosyl)imidazole-4-carboxamide + (6S)-5,6,7,8-tetrahydrofolate [RHEA:22192]

Sub-pathway: N(1)-(5-phospho-D-ribosyl)glycinamide from 5-phospho-alpha-D-ribose 1-diphosphate
Step 1 of 2: amidophosphoribosyltransferase (EC 2.4.2.14). Genes: purF (I601_0883, A0A1A9GGZ1)
  5-phospho-beta-D-ribosylamine + L-glutamate + diphosphate = 5-phospho-alpha-D-ribose 1-diphosphate + L-glutamine + H2O [RHEA:14905]
Step 2 of 2: phosphoribosylamine--glycine ligase (EC 6.3.4.13). Genes: purD (I601_0922, A0A1A9GIT3)
  5-phospho-beta-D-ribosylamine + glycine + ATP = N(1)-(5-phospho-beta-D-ribosyl)glycinamide + ADP + phosphate + H(+) [RHEA:17453]

Sub-pathway: N(2)-formyl-N(1)-(5-phospho-D-ribosyl)glycinamide from N(1)-(5-phospho-D-ribosyl)glycinamide (10-formyl THF route)
Step 1 of 1: phosphoribosylglycinamide formyltransferase 1 (EC 2.1.2.2). Genes: purN (I601_0271, A0A1A9GEQ4)
  N(1)-(5-phospho-beta-D-ribosyl)glycinamide + (6R)-10-formyltetrahydrofolate = N(2)-formyl-N(1)-(5-phospho-beta-D-ribosyl)glycinamide + (6S)-5,6,7,8-tetrahydrofolate + H(+) [RHEA:15053]

Sub-pathway: 5-amino-1-(5-phospho-D-ribosyl)imidazole from N(2)-formyl-N(1)-(5-phospho-D-ribosyl)glycinamide
Step 1 of 2: phosphoribosylformylglycinamidine synthase (EC 6.3.5.3). Genes: purL (I601_0896, A0A1A9GG83), purS (I601_0900, A0A1A9GI98)
  N(2)-formyl-N(1)-(5-phospho-beta-D-ribosyl)glycinamide + L-glutamine + ATP + H2O = 2-formamido-N(1)-(5-O-phospho-beta-D-ribosyl)acetamidine + L-glutamate + ADP + phosphate + H(+) [RHEA:17129]
Step 1 of 2: phosphoribosylformylglycinamidine synthase (EC 6.3.5.3); glutaminase (EC 3.5.1.2). Genes: purQ (I601_0899, A0A1A9GI62)
  N(2)-formyl-N(1)-(5-phospho-beta-D-ribosyl)glycinamide + L-glutamine + ATP + H2O = 2-formamido-N(1)-(5-O-phospho-beta-D-ribosyl)acetamidine + L-glutamate + ADP + phosphate + H(+) [RHEA:17129]
  L-glutamine + H2O = L-glutamate + NH4(+) [RHEA:15889]
Step 2 of 2: phosphoribosylformylglycinamidine cyclo-ligase (EC 6.3.3.1). Genes: purM (I601_0882, A0A1A9GIP2)
  2-formamido-N(1)-(5-O-phospho-beta-D-ribosyl)acetamidine + ATP = 5-amino-1-(5-phospho-beta-D-ribosyl)imidazole + ADP + phosphate + H(+) [RHEA:23032]

Sub-pathway: 5-amino-1-(5-phospho-D-ribosyl)imidazole-4-carboxylate from 5-amino-1-(5-phospho-D-ribosyl)imidazole (N5-CAIR route)
Step 1 of 2: 5-(carboxyamino)imidazole ribonucleotide synthase (EC 6.3.4.18). Genes: purK (I601_0177, A0A1A9GGH5)
  5-amino-1-(5-phospho-beta-D-ribosyl)imidazole + hydrogencarbonate + ATP = 5-carboxyamino-1-(5-phospho-D-ribosyl)imidazole + ADP + phosphate + 2 H(+) [RHEA:19317]
Step 2 of 2: 5-(carboxyamino)imidazole ribonucleotide mutase (EC 5.4.99.18). Genes: purE (I601_0176, A0A1A9GG08)
  5-carboxyamino-1-(5-phospho-D-ribosyl)imidazole + H(+) = 5-amino-1-(5-phospho-D-ribosyl)imidazole-4-carboxylate [RHEA:13193]

Sub-pathway: 5-amino-1-(5-phospho-D-ribosyl)imidazole-4-carboxamide from 5-amino-1-(5-phospho-D-ribosyl)imidazole-4-carboxylate
Step 1 of 2: phosphoribosylaminoimidazolesuccinocarboxamide synthase (EC 6.3.2.6). Genes: purC (I601_0905, A0A1A9GGE5)
  5-amino-1-(5-phospho-D-ribosyl)imidazole-4-carboxylate + L-aspartate + ATP = (2S)-2-[5-amino-1-(5-phospho-beta-D-ribosyl)imidazole-4-carboxamido]succinate + ADP + phosphate + 2 H(+) [RHEA:22628]
Step 2 of 2: adenylosuccinate lyase (EC 4.3.2.2). Genes: purB (I601_0921, A0A1A9GGK4)
  N(6)-(1,2-dicarboxyethyl)-AMP = fumarate + AMP [RHEA:16853]
  (2S)-2-[5-amino-1-(5-phospho-beta-D-ribosyl)imidazole-4-carboxamido]succinate = 5-amino-1-(5-phospho-beta-D-ribosyl)imidazole-4-carboxamide + fumarate [RHEA:23920]

Pathway: IMP biosynthesis via de novo pathway (purine metabolism) in Nocardioides dokdonensis FR1436.
